Lipid IV(A) biosynthesis in Desulfatibacillum alkenivorans DSM 16219

Class: Glycolipid biosynthesis. Proteins placed by automatic annotation (unreviewed entries).

Sub-pathway: lipid IV(A) from (3R)-3-hydroxytetradecanoyl-[acyl-carrier-protein] and UDP-N-acetyl-alpha-D-glucosamine
Step 1 of 6: acyl-[acyl-carrier-protein]--UDP-N-acetylglucosamine O-acyltransferase (EC 2.3.1.129). Genes: lpxA (SAMN02745216_00270, A0A1M6CLH7)
  a (3R)-hydroxyacyl-[ACP] + UDP-N-acetyl-alpha-D-glucosamine = a UDP-3-O-[(3R)-3-hydroxyacyl]-N-acetyl-alpha-D-glucosamine + holo-[ACP] [RHEA:67812]
Step 2 of 6: UDP-3-O-acyl-N-acetylglucosamine deacetylase (EC 3.5.1.108). Genes: lpxC (SAMN02745216_00190, A0A1M6CAU2)
  a UDP-3-O-[(3R)-3-hydroxyacyl]-N-acetyl-alpha-D-glucosamine + H2O = a UDP-3-O-[(3R)-3-hydroxyacyl]-alpha-D-glucosamine + acetate [RHEA:67816]
Step 6 of 6: tetraacyldisaccharide 4'-kinase (EC 2.7.1.130). Genes: lpxK (SAMN02745216_04103, A0A1M6VG02)
  a lipid A disaccharide + ATP = a lipid IVA + ADP + H(+) [RHEA:67840]
